Organism: Zea mays
Source: MapMan bin assignment (PLAZA 5.0)

Subgroup 1 (3):
LOC103629697, LOC103635660, LOC100282222

Activating E1 heterodimer (4):
LOC100193236, LOC100283559, LOC542169, Zm00001eb284220

E2 (2):
LOC100286302, LOC542170

Ligase E3 activities (5):
LOC100194017, LOC100192928, LOC100283814, LOC103649912, LOC103634739

MapMan bin: Protein homeostasis > ubiquitin-proteasome system > ubiquitin-fold protein conjugation > RUB/NEDD8 conjugation (neddylation)
Identifier: 19.2.2.3
Parent bin: Protein homeostasis > ubiquitin-proteasome system > ubiquitin-fold protein conjugation
Child terms with annotated genes: Protein homeostasis > ubiquitin-proteasome system > ubiquitin-fold protein conjugation > RUB/NEDD8 conjugation (neddylation) > ubiquitin-fold protein (RUB) (3); Protein homeostasis > ubiquitin-proteasome system > ubiquitin-fold protein conjugation > RUB/NEDD8 conjugation (neddylation) > RUB activating E1 heterodimer (4); Protein homeostasis > ubiquitin-proteasome system > ubiquitin-fold protein conjugation > RUB/NEDD8 conjugation (neddylation) > RUB conjugation E2 protein (RCE1) (2); Protein homeostasis > ubiquitin-proteasome system > ubiquitin-fold protein conjugation > RUB/NEDD8 conjugation (neddylation) > RUB ligase E3 activities (5)
